Fatty acid synthesis in Anaerostipes hadrus ERR1022288
Subsystem of AGORA2 Anaerostipes hadrus ERR1022288, a genome-scale metabolic model of Anaerostipes hadrus ERR1022288, version 2.01. It holds 95 reactions and 9 genes.

- H+ + Malonyl-[acyl-carrier protein] + Octanoyl-ACP (n-C8:0ACP) → 3-Oxodecanoyl-[acyl-carrier protein] + acyl carrier protein + CO2 in the cytosol. 3-oxoacyl-[acyl-carrier-protein] synthase (n-C10:0) (EC 2.3.1.41), encoded by ERR1022288.contigs.RAST.CDS.1500 and ERR1022288.contigs.RAST.CDS.346.
- 3-Oxodecanoyl-[acyl-carrier protein] + H+ + NADPH ⇌ (R)-3-Hydroxydecanoyl-[acyl-carrier protein] + NADP+ in the cytosol. 3-oxoacyl-[acyl-carrier-protein] reductase (n-C10:0) (EC 1.1.1.100), encoded by ERR1022288.contigs.RAST.CDS.645 or ERR1022288.contigs.RAST.CDS.1455 or ERR1022288.contigs.RAST.CDS.1499 or ERR1022288.contigs.RAST.CDS.2198.
- 10-methyl-undecanoyl-ACP + H+ + Malonyl-[acyl-carrier protein] → 12-methyl-3-oxo-tridecanoyl-ACP + acyl carrier protein + CO2 in the cytosol. 10-methyl-undecanoyl-ACPmalonyl-[acyl-carrier-protein] C-acyltransferase (decarboxylating) (EC 2.3.1.41), encoded by ERR1022288.contigs.RAST.CDS.1500 and ERR1022288.contigs.RAST.CDS.346.
- 12-methyl-3-oxo-tridecanoyl-ACP + H+ + NADPH ⇌ 12-methyl-3-hydroxy-tridecanoyl-ACP + NADP+ in the cytosol. 12-methyl-3-oxo-tridecanoyl-ACPNADP+ oxidoreductase (EC 1.1.1.100), encoded by ERR1022288.contigs.RAST.CDS.2198 or ERR1022288.contigs.RAST.CDS.1499 or ERR1022288.contigs.RAST.CDS.645 or ERR1022288.contigs.RAST.CDS.1455.
- Decanoyl-ACP (n-C10:0ACP) + H+ + Malonyl-[acyl-carrier protein] → 3-Oxododecanoyl-[acyl-carrier protein] + acyl carrier protein + CO2 in the cytosol. 3-oxoacyl-[acyl-carrier-protein] synthase (n-C12:0) (EC 2.3.1.41), encoded by ERR1022288.contigs.RAST.CDS.346 and ERR1022288.contigs.RAST.CDS.1500.
- 3-Oxododecanoyl-[acyl-carrier protein] + H+ + NADPH ⇌ (R)-3-Hydroxydodecanoyl-[acyl-carrier protein] + NADP+ in the cytosol. 3-oxoacyl-[acyl-carrier-protein] reductase (n-C12:0) (EC 1.1.1.100), encoded by ERR1022288.contigs.RAST.CDS.2198 or ERR1022288.contigs.RAST.CDS.1499 or ERR1022288.contigs.RAST.CDS.645 or ERR1022288.contigs.RAST.CDS.1455.
- 12-methyl-tridecanoyl-ACP + H+ + Malonyl-[acyl-carrier protein] → 14-methyl-3-oxo-pentadecanoyl-ACP + acyl carrier protein + CO2 in the cytosol. 12-methyl-tridecanoyl-ACPmalonyl-[acyl-carrier-protein] C-acyltransferase (decarboxylating) (EC 2.3.1.41), encoded by ERR1022288.contigs.RAST.CDS.346 and ERR1022288.contigs.RAST.CDS.1500.
- 14-methyl-3-oxo-pentadecanoyl-ACP + H+ + NADPH ⇌ 14-methyl-3-hydroxy-pentadecanoyl-ACP + NADP+ in the cytosol. 14-methyl-3-oxo-pentadecanoyl-ACPNADP+ oxidoreductase (EC 1.1.1.100), encoded by ERR1022288.contigs.RAST.CDS.2198 or ERR1022288.contigs.RAST.CDS.1499 or ERR1022288.contigs.RAST.CDS.645 or ERR1022288.contigs.RAST.CDS.1455.
- Dodecanoyl-ACP (n-C12:0ACP) + H+ + Malonyl-[acyl-carrier protein] → 3-Oxotetradecanoyl-[acyl-carrier protein] + acyl carrier protein + CO2 in the cytosol. 3-oxoacyl-[acyl-carrier-protein] synthase (n-C14:0) (EC 2.3.1.41), encoded by ERR1022288.contigs.RAST.CDS.1500 and ERR1022288.contigs.RAST.CDS.346.
- 3-Oxotetradecanoyl-[acyl-carrier protein] + H+ + NADPH ⇌ (R)-3-Hydroxytetradecanoyl-[acyl-carrier protein] + NADP+ in the cytosol. 3-oxoacyl-[acyl-carrier-protein] reductase (n-C14:0) (EC 1.1.1.100), encoded by ERR1022288.contigs.RAST.CDS.1499 or ERR1022288.contigs.RAST.CDS.2198 or ERR1022288.contigs.RAST.CDS.1455 or ERR1022288.contigs.RAST.CDS.645.
- H+ + Malonyl-[acyl-carrier protein] + Myristoyl-ACP (n-C14:0ACP) → 3-Oxohexadecanoyl-[acyl-carrier protein] + acyl carrier protein + CO2 in the cytosol. 3-oxoacyl-[acyl-carrier-protein] synthase (n-C16:0) (EC 2.3.1.41), encoded by ERR1022288.contigs.RAST.CDS.1500 and ERR1022288.contigs.RAST.CDS.346.
- 3-Oxohexadecanoyl-[acyl-carrier protein] + H+ + NADPH ⇌ R-3-hydroxypalmitoyl-[acyl-carrier protein] + NADP+ in the cytosol. 3-oxoacyl-[acyl-carrier-protein] reductase (n-C16:0) (EC 1.1.1.100), encoded by ERR1022288.contigs.RAST.CDS.1455 or ERR1022288.contigs.RAST.CDS.645 or ERR1022288.contigs.RAST.CDS.1499 or ERR1022288.contigs.RAST.CDS.2198.
- H+ + Malonyl-[acyl-carrier protein] + Palmitoyl-ACP (n-C16:0ACP) → 3-Oxooctadecanoyl-[acyl-carrier protein] + acyl carrier protein + CO2 in the cytosol. 3-oxoacyl-[acyl-carrier-protein] synthase (n-C18:0) (EC 2.3.1.41), encoded by ERR1022288.contigs.RAST.CDS.1500 and ERR1022288.contigs.RAST.CDS.346.
- 3-Oxooctadecanoyl-[acyl-carrier protein] + H+ + NADPH ⇌ (R)-3-Hydroxyoctadecanoyl-[acyl-carrier protein] + NADP+ in the cytosol. 3-oxoacyl-[acyl-carrier-protein] reductase (n-C18:0) (EC 1.1.1.100), encoded by ERR1022288.contigs.RAST.CDS.645 or ERR1022288.contigs.RAST.CDS.1455 or ERR1022288.contigs.RAST.CDS.2198 or ERR1022288.contigs.RAST.CDS.1499.
- 2-methylpropionyl-ACP,isobutyryl-ACP + H+ + Malonyl-[acyl-carrier protein] → 4-methyl-3-oxo-pentanoyl-ACP + acyl carrier protein + CO2 in the cytosol. 2-methylpropionyl-ACPmalonyl-[acyl-carrier-protein] C-acyltransferase (decarboxylating) (EC 2.3.1.41), encoded by ERR1022288.contigs.RAST.CDS.1500 and ERR1022288.contigs.RAST.CDS.346.
- 4-methyl-3-oxo-pentanoyl-ACP + H+ + NADPH ⇌ 4-methyl-3-hydroxy-pentanoyl-ACP + NADP+ in the cytosol. 4-methyl-3-oxo-pentanoyl-ACPNADP+ oxidoreductase (EC 1.1.1.100), encoded by ERR1022288.contigs.RAST.CDS.645 or ERR1022288.contigs.RAST.CDS.1455 or ERR1022288.contigs.RAST.CDS.2198 or ERR1022288.contigs.RAST.CDS.1499.
- 3-methylbutanoyl-ACP,isovaleryl-ACP + H+ + Malonyl-[acyl-carrier protein] → 5-methyl-3-oxo-hexanoyl-ACP + acyl carrier protein + CO2 in the cytosol. 3-methylbutanoyl-ACPmalonyl-[acyl-carrier-protein] C-acyltransferase (decarboxylating) (EC 2.3.1.41), encoded by ERR1022288.contigs.RAST.CDS.346 and ERR1022288.contigs.RAST.CDS.1500.
- 5-methyl-3-oxo-hexanoyl-ACP + H+ + NADPH ⇌ 5-methyl-3-hydroxy-hexanoyl-ACP + NADP+ in the cytosol. 5-methyl-3-oxo-hexanoyl-ACPNADP+ oxidoreductase (EC 1.1.1.100), encoded by ERR1022288.contigs.RAST.CDS.645 or ERR1022288.contigs.RAST.CDS.1455 or ERR1022288.contigs.RAST.CDS.2198 or ERR1022288.contigs.RAST.CDS.1499.
- 5-methyl-3-hydroxy-hexanoyl-ACP → 5-methyl-trans-hex-2-enoyl-ACP + H2O in the cytosol. 5-methyl-3-hydroxy-hexanoyl-ACP hydro-lyase (EC 4.2.1.59), no gene assigned.
- 5-methyl-trans-hex-2-enoyl-ACP + H+ + NADPH → 5-methyl-hexanoyl-ACP + NADP+ in the cytosol. 5mthex2eACP[c][e]:nad[c]P+ oxidoreductase (A-specific) (EC 1.3.1.10), no gene assigned.
- 5-methyl-hexanoyl-ACP + H+ + Malonyl-[acyl-carrier protein] → 7-methyl-3-oxo-octanoyl-ACP + acyl carrier protein + CO2 in the cytosol. 5-methyl-hexanoyl-ACPmalonyl-[acyl-carrier-protein] C-acyltransferase (decarboxylating) (EC 2.3.1.41), encoded by ERR1022288.contigs.RAST.CDS.346 and ERR1022288.contigs.RAST.CDS.1500.
- 7-methyl-3-oxo-octanoyl-ACP + H+ + NADPH ⇌ 7-methyl-3-hydroxy-octanoyl-ACP + NADP+ in the cytosol. 7-methyl-3-oxo-octanoyl-ACPNADP+ oxidoreductase (EC 1.1.1.100), encoded by ERR1022288.contigs.RAST.CDS.1455 or ERR1022288.contigs.RAST.CDS.645 or ERR1022288.contigs.RAST.CDS.2198 or ERR1022288.contigs.RAST.CDS.1499.
- 7-methyl-3-hydroxy-octanoyl-ACP → 7-methyl-trans-oct-2-enoyl-ACP + H2O in the cytosol. 7-methyl-3-hydroxy-octanoyl-ACP hydro-lyase (EC 4.2.1.59), no gene assigned.
- 7-methyl-trans-oct-2-enoyl-ACP + H+ + NADPH → 7-methyl-octanoyl-ACP + NADP+ in the cytosol. 7mtoct2eACP[c][e]:nad[c]P+ oxidoreductase (A-specific) (EC 1.3.1.10), no gene assigned.
- 7-methyl-octanoyl-ACP + H+ + Malonyl-[acyl-carrier protein] → 9-methyl-3-oxo-decanoyl-ACP + acyl carrier protein + CO2 in the cytosol. 7-methyl-octanoyl-ACPmalonyl-[acyl-carrier-protein] C-acyltransferase (decarboxylating) (EC 2.3.1.41), encoded by ERR1022288.contigs.RAST.CDS.1500 and ERR1022288.contigs.RAST.CDS.346.
- 9-methyl-3-oxo-decanoyl-ACP + H+ + NADPH ⇌ 9-methyl-3-hydroxy-decanoyl-ACP + NADP+ in the cytosol. 9-methyl-3-oxo-decanoyl-ACPNADP+ oxidoreductase (EC 1.1.1.100), encoded by ERR1022288.contigs.RAST.CDS.2198 or ERR1022288.contigs.RAST.CDS.1499 or ERR1022288.contigs.RAST.CDS.645 or ERR1022288.contigs.RAST.CDS.1455.
- 9-methyl-3-hydroxy-decanoyl-ACP → 9-methyl-trans-dec-2-enoyl-ACP + H2O in the cytosol. 9-methyl-3-hydroxy-decanoyl-ACP hydro-lyase (EC 4.2.1.59), no gene assigned.
- 9-methyl-trans-dec-2-enoyl-ACP + H+ + NADPH → 9-methyl-decanoyl-ACP + NADP+ in the cytosol. 9mtdec2eACP[c][e]:nad[c]P+ oxidoreductase (A-specific (EC 1.3.1.10), no gene assigned.
- 9-methyl-decanoyl-ACP + H+ + Malonyl-[acyl-carrier protein] → 11-methyl-3-oxo-dodecanoyl-ACP + acyl carrier protein + CO2 in the cytosol. 9-methyl-decanoyl-ACPmalonyl-[acyl-carrier-protein] C-acyltransferase (decarboxylating) (EC 2.3.1.41), encoded by ERR1022288.contigs.RAST.CDS.346 and ERR1022288.contigs.RAST.CDS.1500.
- 11-methyl-3-oxo-dodecanoyl-ACP + H+ + NADPH ⇌ 11-methyl-3-hydroxy-dodecanoyl-ACP + NADP+ in the cytosol. 11-methyl-3-oxo-dodecanoyl-ACPNADP+ oxidoreductase (EC 1.1.1.100), encoded by ERR1022288.contigs.RAST.CDS.2198 or ERR1022288.contigs.RAST.CDS.1499 or ERR1022288.contigs.RAST.CDS.1455 or ERR1022288.contigs.RAST.CDS.645.
- 11-methyl-3-hydroxy-dodecanoyl-ACP → 11-methyl-trans-dodec-2-enoyl-ACP + H2O in the cytosol. 11-methyl-3-hydroxy-dodecanoyl-ACP hydro-lyase (EC 4.2.1.59), no gene assigned.
- 11-methyl-trans-dodec-2-enoyl-ACP + H+ + NADH → 11-methyl-dodecanoyl-ACP + NAD+ in the cytosol. 11-methyl-trans-dodec-2-enoyl-ACPNAD+ oxidoreductase (A-specific) (EC 1.3.1.9), no gene assigned.
- 11-methyl-dodecanoyl-ACP + H+ + Malonyl-[acyl-carrier protein] → 13-methyl-3-oxo-tetra-decanoyl-ACP + acyl carrier protein + CO2 in the cytosol. 11-methyl-dodecanoyl-ACPmalonyl-[acyl-carrier-protein] C-acyltransferase (decarboxylating) (EC 2.3.1.41), encoded by ERR1022288.contigs.RAST.CDS.1500 and ERR1022288.contigs.RAST.CDS.346.
- 13-methyl-3-oxo-tetra-decanoyl-ACP + H+ + NADPH ⇌ 13-methyl-3-hydroxy-tetra-decanoyl-ACP + NADP+ in the cytosol. 13-methyl-3-oxo-tetra-decanoyl-ACPNADP+ oxidoreductase (EC 1.1.1.100), encoded by ERR1022288.contigs.RAST.CDS.1455 or ERR1022288.contigs.RAST.CDS.645 or ERR1022288.contigs.RAST.CDS.2198 or ERR1022288.contigs.RAST.CDS.1499.
- 13-methyl-3-hydroxy-tetra-decanoyl-ACP → 13-methyl-trans-tetra-dec-2-enoyl-ACP + H2O in the cytosol. 13-methyl-3-hydroxy-tetra-decanoyl-ACP hydro-lyase (EC 4.2.1.59), no gene assigned.
- 13-methyl-trans-tetra-dec-2-enoyl-ACP + H+ + NADH → 13-methyl-tetra-decanoyl-ACP + NAD+ in the cytosol. 13-methyl-trans-tetra-dec-2-enoyl-ACPNAD+ oxidoreductase (A-specific) (EC 1.3.1.9), no gene assigned.
- 13-methyl-tetra-decanoyl-ACP + H+ + Malonyl-[acyl-carrier protein] → 15-methyl-3-oxo-hexa-decanoyl-ACP + acyl carrier protein + CO2 in the cytosol. 13-methyl-tetra-decanoyl-ACPmalonyl-[acyl-carrier-protein] C-acyltransferase (decarboxylating) (EC 2.3.1.41), encoded by ERR1022288.contigs.RAST.CDS.1500 and ERR1022288.contigs.RAST.CDS.346.
- 15-methyl-3-oxo-hexa-decanoyl-ACP + H+ + NADPH ⇌ 15-methyl-3-hydroxy-hexa-decanoyl-ACP + NADP+ in the cytosol. 15-methyl-3-oxo-hexa-decanoyl-ACPNADP+ oxidoreductase (EC 1.1.1.100), encoded by ERR1022288.contigs.RAST.CDS.1455 or ERR1022288.contigs.RAST.CDS.645 or ERR1022288.contigs.RAST.CDS.1499 or ERR1022288.contigs.RAST.CDS.2198.
- 15-methyl-3-hydroxy-hexa-decanoyl-ACP → 15-methyl-trans-hexa-dec-2-enoyl-ACP + H2O in the cytosol. 15-methyl-3-hydroxy-hexa-decanoyl-ACP hydro-lyase (EC 4.2.1.59), no gene assigned.
- 15-methyl-trans-hexa-dec-2-enoyl-ACP + H+ + NADPH → 15-methyl-hexa-decanoyl-ACP + NADP+ in the cytosol. 15mtpalm2eACP[c][e]:nad[c]P+ oxidoreductase (A-specific) (EC 1.3.1.10), no gene assigned.
- 2-methylbutanoyl-ACP,2-methylbutyryl-ACP + H+ + Malonyl-[acyl-carrier protein] → 4-methyl-3-oxo-hexanoyl-ACP + acyl carrier protein + CO2 in the cytosol. 4-methyl-3-oxo-hexanoyl-ACPmalonyl-[acyl-carrier-protein] C-acyltransferase (decarboxylating) (EC 2.3.1.41), encoded by ERR1022288.contigs.RAST.CDS.346 and ERR1022288.contigs.RAST.CDS.1500.
- 4-methyl-3-oxo-hexanoyl-ACP + H+ + NADPH ⇌ 4-methyl-3-hydroxy-hexanoyl-ACP + NADP+ in the cytosol. 4-methyl-3-oxo-hexanoyl-ACPNADP+ oxidoreductase (EC 1.1.1.100), encoded by ERR1022288.contigs.RAST.CDS.1455 or ERR1022288.contigs.RAST.CDS.645 or ERR1022288.contigs.RAST.CDS.2198 or ERR1022288.contigs.RAST.CDS.1499.
- 4-methyl-3-hydroxy-hexanoyl-ACP → 4-methyl-trans-hex-2-enoyl-ACP + H2O in the cytosol. 4-methyl-3-hydroxy-hexanoyl-ACP hydro-lyase (EC 4.2.1.59), no gene assigned.
- 4-methyl-trans-hex-2-enoyl-ACP + H+ + NADPH → 4-methyl-hexanoyl-ACP + NADP+ in the cytosol. 4mthex2eACP[c][e]:nad[c]P+ oxidoreductase (A-specific) (EC 1.3.1.10), no gene assigned.
- 4-methyl-hexanoyl-ACP + H+ + Malonyl-[acyl-carrier protein] → 6-methyl-3-oxo-octanoyl-ACP + acyl carrier protein + CO2 in the cytosol. 4-methyl-hexanoyl-ACPmalonyl-[acyl-carrier-protein] C-acyltransferase (decarboxylating) (EC 2.3.1.41), encoded by ERR1022288.contigs.RAST.CDS.1500 and ERR1022288.contigs.RAST.CDS.346.
- 6-methyl-3-oxo-octanoyl-ACP + H+ + NADPH ⇌ 6-methyl-3-hydroxy-octanoyl-ACP + NADP+ in the cytosol. 6-methyl-3-oxo-octanoyl-ACPNADP+ oxidoreductase (EC 1.1.1.100), encoded by ERR1022288.contigs.RAST.CDS.1455 or ERR1022288.contigs.RAST.CDS.645 or ERR1022288.contigs.RAST.CDS.2198 or ERR1022288.contigs.RAST.CDS.1499.
- 6-methyl-3-hydroxy-octanoyl-ACP → 6-methyl-trans-oct-2-enoyl-ACP + H2O in the cytosol. 6-methyl-3-hydroxy-octanoyl-ACP hydro-lyase (EC 4.2.1.59), no gene assigned.
- 6-methyl-trans-oct-2-enoyl-ACP + H+ + NADH → 6-methyl-octanoyl-ACP + NAD+ in the cytosol. 6-methyl-trans-oct-2-enoyl-ACPNAD+ oxidoreductase (A-specific) (EC 1.3.1.9), no gene assigned.
- 6-methyl-octanoyl-ACP + H+ + Malonyl-[acyl-carrier protein] → 8-methyl-3-oxo-decanoyl-ACP + acyl carrier protein + CO2 in the cytosol. 6-methyl-octanoyl-ACPmalonyl-[acyl-carrier-protein] C-acyltransferase (decarboxylating) (EC 2.3.1.41), encoded by ERR1022288.contigs.RAST.CDS.346 and ERR1022288.contigs.RAST.CDS.1500.
- 8-methyl-3-oxo-decanoyl-ACP + H+ + NADPH ⇌ 8-methyl-3-hydroxy-decanoyl-ACP + NADP+ in the cytosol. 8-methyl-3-oxo-decanoyl-ACPNADP+ oxidoreductase (EC 1.1.1.100), encoded by ERR1022288.contigs.RAST.CDS.1499 or ERR1022288.contigs.RAST.CDS.2198 or ERR1022288.contigs.RAST.CDS.1455 or ERR1022288.contigs.RAST.CDS.645.
- 8-methyl-3-hydroxy-decanoyl-ACP → 8-methyl-trans-dec-2-enoyl-ACP + H2O in the cytosol. 8-methyl-3-hydroxy-decanoyl-ACP hydro-lyase (EC 4.2.1.59), no gene assigned.
- 8-methyl-trans-dec-2-enoyl-ACP + H+ + NADH → 8-methyl-decanoyl-ACP + NAD+ in the cytosol. 8-methyl-trans-dec-2-enoyl-ACPNAD+ oxidoreductase (A-specific) (EC 1.3.1.9), no gene assigned.
- 8-methyl-decanoyl-ACP + H+ + Malonyl-[acyl-carrier protein] → 10-methyl-3-oxo-dodecanoyl-ACP + acyl carrier protein + CO2 in the cytosol. 8-methyl-decanoyl-ACPmalonyl-[acyl-carrier-protein] C-acyltransferase (decarboxylating) (EC 2.3.1.41), encoded by ERR1022288.contigs.RAST.CDS.1500 and ERR1022288.contigs.RAST.CDS.346.
- 10-methyl-3-oxo-dodecanoyl-ACP + H+ + NADPH ⇌ 10-methyl-3-hydroxy-dodecanoyl-ACP + NADP+ in the cytosol. 10-methyl-3-oxo-dodecanoyl-ACPNADP+ oxidoreductase (EC 1.1.1.100), encoded by ERR1022288.contigs.RAST.CDS.645 or ERR1022288.contigs.RAST.CDS.1455 or ERR1022288.contigs.RAST.CDS.2198 or ERR1022288.contigs.RAST.CDS.1499.
- 10-methyl-3-hydroxy-dodecanoyl-ACP → 10-methyl-trans-dodec-2-enoyl-ACP + H2O in the cytosol. 10-methyl-3-hydroxy-dodecanoyl-ACP hydro-lyase (EC 4.2.1.59), no gene assigned.
- 10-methyl-trans-dodec-2-enoyl-ACP + H+ + NADPH → 10-methyl-dodecanoyl-ACP + NADP+ in the cytosol. 10mtddec2eACP[c][e]:nad[c]P+ oxidoreductase (A-specific) (EC 1.3.1.10), no gene assigned.
- 10-methyl-dodecanoyl-ACP + H+ + Malonyl-[acyl-carrier protein] → 12-methyl-3-oxo-tetra-decanoyl-ACP + acyl carrier protein + CO2 in the cytosol. 10-methyl-dodecanoyl-ACPmalonyl-[acyl-carrier-protein] C-acyltransferase (decarboxylating) (EC 2.3.1.41), encoded by ERR1022288.contigs.RAST.CDS.1500 and ERR1022288.contigs.RAST.CDS.346.
- 12-methyl-3-oxo-tetra-decanoyl-ACP + H+ + NADPH ⇌ 12-methyl-3-hydroxy-tetra-decanoyl-ACP + NADP+ in the cytosol. 12-methyl-3-oxo-tetra-decanoyl-ACPNADP+ oxidoreductase (EC 1.1.1.100), encoded by ERR1022288.contigs.RAST.CDS.1455 or ERR1022288.contigs.RAST.CDS.645 or ERR1022288.contigs.RAST.CDS.1499 or ERR1022288.contigs.RAST.CDS.2198.
- 12-methyl-3-hydroxy-tetra-decanoyl-ACP → 12-methyl-trans-tetra-dec-2-enoyl-ACP + H2O in the cytosol. 12-methyl-3-hydroxy-tetra-decanoyl-ACP hydro-lyase (EC 4.2.1.59), no gene assigned.
- 12-methyl-trans-tetra-dec-2-enoyl-ACP + H+ + NADH → 12-methyl-tetra-decanoyl-ACP + NAD+ in the cytosol. 12-methyl-trans-tetra-dec-2-enoyl-ACPNAD+ oxidoreductase (A-specific) (EC 1.3.1.9), no gene assigned.
- 12-methyl-tetra-decanoyl-ACP + H+ + Malonyl-[acyl-carrier protein] → 14-methyl-3-oxo-hexa-decanoyl-ACP + acyl carrier protein + CO2 in the cytosol. 12-methyl-tetra-decanoyl-ACPmalonyl-[acyl-carrier-protein] C-acyltransferase (decarboxylating) (EC 2.3.1.41), encoded by ERR1022288.contigs.RAST.CDS.346 and ERR1022288.contigs.RAST.CDS.1500.
- 14-methyl-3-oxo-hexa-decanoyl-ACP + H+ + NADPH ⇌ 14-methyl-3-hydroxy-hexa-decanoyl-ACP + NADP+ in the cytosol. 14-methyl-3-oxo-hexa-decanoyl-ACPNADP+ oxidoreductase (EC 1.1.1.100), encoded by ERR1022288.contigs.RAST.CDS.1455 or ERR1022288.contigs.RAST.CDS.645 or ERR1022288.contigs.RAST.CDS.1499 or ERR1022288.contigs.RAST.CDS.2198.
- 14-methyl-3-hydroxy-hexa-decanoyl-ACP → 14-methyl-trans-hexa-dec-2-enoyl-ACP + H2O in the cytosol. 14-methyl-3-hydroxy-hexa-decanoyl-ACP hydro-lyase (EC 4.2.1.59), no gene assigned.
- 14-methyl-trans-hexa-dec-2-enoyl-ACP + H+ + NADPH → 14-methyl-hexa-decanoyl-ACP + NADP+ in the cytosol. 14mtpalm2eACP[c][e]:nad[c]P+ oxidoreductase (A-specific) (EC 1.3.1.10), no gene assigned.
- 4-methyl-pentanoyl-ACP + H+ + Malonyl-[acyl-carrier protein] → 6-methyl-3-oxo-heptanoyl-ACP + acyl carrier protein + CO2 in the cytosol. 4-methyl-pentanoyl-ACPmalonyl-[acyl-carrier-protein] C-acyltransferase (decarboxylating) (EC 2.3.1.41), encoded by ERR1022288.contigs.RAST.CDS.346 and ERR1022288.contigs.RAST.CDS.1500.
- 6-methyl-3-oxo-heptanoyl-ACP + H+ + NADPH ⇌ 6-methyl-3-hydroxy-heptanoyl-ACP + NADP+ in the cytosol. 6-methyl-3-oxo-heptanoyl-ACPNADP+ oxidoreductase (EC 1.1.1.100), encoded by ERR1022288.contigs.RAST.CDS.2198 or ERR1022288.contigs.RAST.CDS.1499 or ERR1022288.contigs.RAST.CDS.1455 or ERR1022288.contigs.RAST.CDS.645.
- Butyryl-ACP (n-C4:0ACP) + H+ + Malonyl-[acyl-carrier protein] → 3-Oxohexanoyl-[acyl-carrier protein] + acyl carrier protein + CO2 in the cytosol. 3-oxoacyl-[acyl-carrier-protein] synthase (n-C6:0) (EC 2.3.1.41), encoded by ERR1022288.contigs.RAST.CDS.346 and ERR1022288.contigs.RAST.CDS.1500.
- 3-Oxohexanoyl-[acyl-carrier protein] + H+ + NADPH ⇌ (R)-3-Hydroxyhexanoyl-[acyl-carrier protein] + NADP+ in the cytosol. 3-oxoacyl-[acyl-carrier-protein] reductase (n-C6:0) (EC 1.1.1.100), encoded by ERR1022288.contigs.RAST.CDS.1455 or ERR1022288.contigs.RAST.CDS.645 or ERR1022288.contigs.RAST.CDS.1499 or ERR1022288.contigs.RAST.CDS.2198.
- 6-methyl-heptanoyl-ACP + H+ + Malonyl-[acyl-carrier protein] → 8-methyl-3-oxo-nonanoyl-ACP + acyl carrier protein + CO2 in the cytosol. 6-methyl-heptanoyl-ACPmalonyl-[acyl-carrier-protein] C-acyltransferase (decarboxylating) (EC 2.3.1.41), encoded by ERR1022288.contigs.RAST.CDS.1500 and ERR1022288.contigs.RAST.CDS.346.
- 8-methyl-3-oxo-nonanoyl-ACP + H+ + NADPH ⇌ 8-methyl-3-hydroxy-nonanoyl-ACP + NADP+ in the cytosol. 8-methyl-3-oxo-nonanoyl-ACPNADP+ oxidoreductase (EC 1.1.1.100), encoded by ERR1022288.contigs.RAST.CDS.1455 or ERR1022288.contigs.RAST.CDS.645 or ERR1022288.contigs.RAST.CDS.2198 or ERR1022288.contigs.RAST.CDS.1499.
- H+ + Hexanoyl-ACP (n-C6:0ACP) + Malonyl-[acyl-carrier protein] → 3-Oxooctanoyl-[acyl-carrier protein] + acyl carrier protein + CO2 in the cytosol. 3-oxoacyl-[acyl-carrier-protein] synthase (n-C8:0) (EC 2.3.1.41), encoded by ERR1022288.contigs.RAST.CDS.1500 and ERR1022288.contigs.RAST.CDS.346.
- 3-Oxooctanoyl-[acyl-carrier protein] + H+ + NADPH ⇌ (R)-3-Hydroxyoctanoyl-[acyl-carrier protein] + NADP+ in the cytosol. 3-oxoacyl-[acyl-carrier-protein] reductase (n-C8:0) (EC 1.1.1.100), encoded by ERR1022288.contigs.RAST.CDS.1499 or ERR1022288.contigs.RAST.CDS.2198 or ERR1022288.contigs.RAST.CDS.1455 or ERR1022288.contigs.RAST.CDS.645.
- 8-methyl-nonanoyl-ACP + H+ + Malonyl-[acyl-carrier protein] → 10-methyl-3-oxo-undecanoyl-ACP + acyl carrier protein + CO2 in the cytosol. 8-methyl-nonanoyl-ACPmalonyl-[acyl-carrier-protein] C-acyltransferase (decarboxylating) (EC 2.3.1.41), encoded by ERR1022288.contigs.RAST.CDS.1500 and ERR1022288.contigs.RAST.CDS.346.
- 10-methyl-3-oxo-undecanoyl-ACP + H+ + NADPH ⇌ 10-methyl-3-hydroxy-undecanoyl-ACP + NADP+ in the cytosol. 10-methyl-3-oxo-undecanoyl-ACPNADP+ oxidoreductase (EC 1.1.1.100), encoded by ERR1022288.contigs.RAST.CDS.2198 or ERR1022288.contigs.RAST.CDS.1499 or ERR1022288.contigs.RAST.CDS.1455 or ERR1022288.contigs.RAST.CDS.645.
- 2-Methylprop-2-enoyl-CoA + H2O → (S)-3-Hydroxyisobutyryl-CoA in the cytosol. 3-hydroxyacyl-CoA dehydratase (3-hydroxyisobutyryl-CoA) (EC 4.2.1.17), encoded by ERR1022288.contigs.RAST.CDS.1051.
- (R)-3-hydroxybutanoyl-CoA(4-) ⇌ crotonoyl-CoA(4-) + H2O in the cytosol. 3-hydroxyacyl-CoA ((R)-3-hydroxybutanoyl-CoA) (EC 4.2.1.55), encoded by ERR1022288.contigs.RAST.CDS.799.
- (S)-3-hydroxybutanoyl-CoA(4-) ⇌ crotonoyl-CoA(4-) + H2O in the cytosol. 3-hydroxyacyl-CoA dehydratase (3-hydroxybutanoyl-CoA) (EC 4.2.1.17), encoded by ERR1022288.contigs.RAST.CDS.1051.
- 2-methylcrotonoyl-CoA(4-) + H2O ⇌ (2S,3S)-3-hydroxy-2-methylbutanoyl-CoA(4-) in the cytosol. 2-Methylprop-2-enoyl-CoA (2-Methylbut-2-enoyl-CoA) (EC 4.2.1.17), encoded by ERR1022288.contigs.RAST.CDS.1051.
- (2S,3S)-3-hydroxy-2-methylbutanoyl-CoA(4-) + NAD+ ⇌ 2-methylacetoacetyl-CoA(4-) + H+ + NADH in the cytosol. 3-hydroxyacyl-CoA dehydrogenase (2-Methylacetoacetyl-CoA) (EC 1.1.1.35), encoded by unknown gene and ERR1022288.contigs.RAST.CDS.800.
- Acetoacetyl-CoA + H+ + NADH ⇌ (S)-3-hydroxybutanoyl-CoA(4-) + NAD+ in the cytosol. 3-hydroxyacyl-CoA dehydrogenase (acetoacetyl-CoA) (EC 1.1.1.35), encoded by unknown gene and ERR1022288.contigs.RAST.CDS.800.
- 3-Oxohexanoyl-CoA + H+ + NADH ⇌ (S)-3-Hydroxyhexanoyl-CoA + NAD+ in the cytosol. 3-hydroxyacyl-CoA dehydrogenase (3-oxohexanoyl-CoA) (EC 1.1.1.35), encoded by ERR1022288.contigs.RAST.CDS.800 and unknown gene.
- 3-Oxooctanoyl-CoA + H+ + NADH ⇌ (S)-3-Hydroxyoctanoyl-CoA + NAD+ in the cytosol. 3-hydroxyacyl-CoA dehydrogenase (3-oxooctanoyl-CoA) (EC 1.1.1.35), encoded by unknown gene and ERR1022288.contigs.RAST.CDS.800.
- (S)-3-Hydroxyoctanoyl-CoA ⇌ H2O + trans-Oct-2-enoyl-CoA in the cytosol. 3-hydroxyacyl-CoA dehydratase (3-hydroxyoctanoyl-CoA) (EC 4.2.1.17), encoded by ERR1022288.contigs.RAST.CDS.1051.
- 3-Oxodecanoyl-CoA + H+ + NADH ⇌ (S)-3-Hydroxydecanoyl-CoA + NAD+ in the cytosol. 3-hydroxyacyl-CoA dehydrogenase (3-oxodecanoyl-CoA) (EC 1.1.1.35), encoded by ERR1022288.contigs.RAST.CDS.800 and unknown gene.
- (S)-3-Hydroxydecanoyl-CoA ⇌ trans-Dec-2-enoyl-CoA + H2O in the cytosol. 3-hydroxyacyl-CoA dehydratase (3-hydroxydecanoyl-CoA) (EC 4.2.1.17), encoded by ERR1022288.contigs.RAST.CDS.1051.
- 3-Oxododecanoyl-CoA + H+ + NADH ⇌ (S)-3-Hydroxydodecanoyl-CoA + NAD+ in the cytosol. 3-hydroxyacyl-CoA dehydrogenase (3-oxododecanoyl-CoA) (EC 1.1.1.35), encoded by ERR1022288.contigs.RAST.CDS.800 and unknown gene.
- (S)-3-Hydroxydodecanoyl-CoA ⇌ trans-Dodec-2-enoyl-CoA + H2O in the cytosol. 3-hydroxyacyl-CoA dehydratase (3-hydroxydodecanoyl-CoA) (EC 4.2.1.17), encoded by ERR1022288.contigs.RAST.CDS.1051.
- 3-Oxotetradecanoyl-CoA + H+ + NADH ⇌ (S)-3-Hydroxytetradecanoyl-CoA + NAD+ in the cytosol. 3-hydroxyacyl-CoA dehydrogenase (3-oxotetradecanoyl-CoA) (EC 1.1.1.35), encoded by ERR1022288.contigs.RAST.CDS.800 and unknown gene.
- (S)-3-Hydroxytetradecanoyl-CoA ⇌ H2O + trans-Tetradec-2-enoyl-CoA in the cytosol. 3-hydroxyacyl-CoA dehydratase (3-hydroxytetradecanoyl-CoA) (EC 4.2.1.17), encoded by ERR1022288.contigs.RAST.CDS.1051.
- 3-oxopalmitoyl-CoA(4-) + H+ + NADH ⇌ (S)-3-Hydroxyhexadecanoyl-CoA + NAD+ in the cytosol. 3-hydroxyacyl-CoA dehydrogenase (3-oxohexadecanoyl-CoA) (EC 1.1.1.35), encoded by unknown gene and ERR1022288.contigs.RAST.CDS.800.
- (S)-3-Hydroxyhexadecanoyl-CoA ⇌ H2O + trans-Hexadec-2-enoyl-CoA in the cytosol. 3-hydroxyacyl-CoA dehydratase (3-hydroxyhexadecanoyl-CoA) (EC 4.2.1.17), encoded by ERR1022288.contigs.RAST.CDS.1051.
- (3S)-3-Hydroxyadipyl-CoA + NAD+ → H+ + NADH + 3-Oxoadipyl-CoA in the cytosol. 3-hydroxyadipyl-CoA dehydrogenase (NADH) (EC 1.1.1.35), encoded by ERR1022288.contigs.RAST.CDS.800 and unknown gene.
- Acetyl-ACP + H+ + Malonyl-[acyl-carrier protein] → acyl carrier protein + Acetoacetyl-ACP + CO2 in the cytosol. beta-ketoacyl-ACP synthase (EC 2.3.1.41), encoded by ERR1022288.contigs.RAST.CDS.346 and ERR1022288.contigs.RAST.CDS.1500.
- Acetoacetyl-ACP + H+ + NADPH ⇌ (3R)-3-Hydroxyacyl-[acyl-carrier protein] + NADP+ in the cytosol. 3-oxoacyl-[acyl-carrier-protein] reductase (n-C4:0) (EC 1.1.1.100), encoded by ERR1022288.contigs.RAST.CDS.1499 or ERR1022288.contigs.RAST.CDS.2198 or ERR1022288.contigs.RAST.CDS.645 or ERR1022288.contigs.RAST.CDS.1455.
- Acetoacetyl-ACP + 23 H+ + 7 Malonyl-[acyl-carrier protein] + 16 NADPH → 7 acyl carrier protein + 7 CO2 + 8 H2O + 16 NADP+ + Octadecanoyl-ACP (n-C18:0ACP) in the cytosol. Fatty acid biosynthesis (n-C18:0), no gene assigned.